Acarbose and validamycin biosynthesis - Porphyromonas gingivalis TDC60
KEGG pathway pgt00525
Organism: Porphyromonas gingivalis TDC60 (Prokaryotes > Bacteria > Bacteroidota > Porphyromonas)
Projected from a reference pathway through KEGG orthologs, so not all of it need apply to this organism.
Class: Metabolism > Biosynthesis of other secondary metabolites

Reactions
D-Glucose 1-phosphate => dTDP-glucose. dTTP + D-Glucose 1-phosphate <=> Diphosphate + dTDP-glucose (R02328, EC 2.7.7.24). Catalysed by glucose-1-phosphate thymidylyltransferase: rfbA (PGTDC60_0735).
dTDP-glucose => dTDP-4-oxo-6-deoxy-D-glucose. dTDP-glucose <=> dTDP-4-oxo-6-deoxy-D-glucose + H2O (R06513, EC 4.2.1.46). Catalysed by dTDP-glucose 4,6-dehydratase: rfbB (PGTDC60_0738).
